# Latilactobacillus curvatus TMW 1.167

Carbohydrate-active enzymes of this genome, by CAZy family (locus or protein name [GenBank protein]).
Taxonomy ID: 28038
Lineage: cellular organisms; Bacteria; Bacillati; Bacillota; Bacilli; Lactobacillales; Lactobacillaceae; Latilactobacillus
Glycoside Hydrolases (GH) in 11 proteins; GlycosylTransferases (GT) in 16 proteins; Carbohydrate Esterases (CE) in 3 proteins; Carbohydrate-Binding Modules (CBM) in 5 proteins

GH1 (3): A4W76_04255 [UTY79968.1]; A4W76_00940 [UTY79432.1]; A4W76_01455 (fragment) [UTY79508.1]
GH3 (1): A4W76_07705 [UTY80539.1]
GH25 (2): A4W76_06955 [UTY80412.1]; A4W76_02535 [UTY79685.1]
GH65 (1): A4W76_09815 [UTY80848.1]
GH73+CBM50+CBM50+CBM50+CBM50+CBM50 (1): A4W76_03035 [UTY79773.1]
GH170 (2): A4W76_05850 [UTY80224.1]; A4W76_09525 [UTY80801.1]
GT2 (5): A4W76_02690 [UTY79712.1]; A4W76_02320 [UTY79646.1]; A4W76_02630 [UTY79700.1]; A4W76_02295 [UTY79641.1]; A4W76_02345 [UTY79651.1]
GT4 (5): A4W76_02715 [UTY79717.1]; A4W76_08110 [UTY80602.1]; A4W76_02720 [UTY79718.1]; A4W76_02685 [UTY79711.1]; A4W76_00060 (fragment) [UTY79286.1]
GT28 (1): A4W76_06410 [UTY80319.1]
GT51 (3): A4W76_07280 [UTY80467.1]; A4W76_05230 [UTY80123.1]; A4W76_08540 [UTY80952.1]
GT101 (1): A4W76_02315 [UTY79645.1]
GT122 (1): A4W76_02700 [UTY79714.1]
CE4 (1): A4W76_00880 [UTY79421.1]
CE9 (1): A4W76_02230 [UTY79630.1]
CEnc (1): A4W76_09660 [UTY80964.1]
CBM34+GH13 (1): A4W76_09805 [UTY80846.1]
CBM50 (3): A4W76_05715 [UTY80202.1]; A4W76_04310 [UTY79974.1]; A4W76_04270 [UTY79970.1]